# BnaA10g28590D targets

Organism: Brassica napus
Source: PlantRegMap
Method: promoter motif matches that lie in conserved elements or pass the FunTFBS conservation filter

Targets with a functional binding site (FunTFBS) (47):
BnaCnng42300D, BnaC01g32720D, BnaC03g32020D, BnaA08g24270D, BnaA08g12040D, BnaCnng54110D, BnaC02g24820D, BnaA09g34650D, BnaC02g24980D, BnaAnng07640D, BnaC07g22570D, BnaA06g30200D, BnaA03g27040D, BnaCnng43620D, BnaA02g04010D, BnaAnng12100D, BnaC07g19280D, BnaA10g05920D, BnaA09g29140D, BnaA02g16420D, BnaA10g10070D, BnaA06g40380D, BnaA07g37310D, BnaC08g42140D, BNAC01G44270D,
BnaA09g11540D, BnaA10g29700D, BnaC09g45060D, BnaC02g05890D, BnaCnng31350D, BnaC07g26500D, BnaA09g47550D, BnaA01g26330D, BnaC01g33930D, BnaC01g33680D, BnaCnng13200D, BnaA07g27180D, BnaC05g02810D, BnaA06g35750D, BnaA06g35740D, BnaA06g36630D, BnaC03g58910D, BnaC04g53000D, BnaC07g01790D, BnaC06g30110D, BnaA06g16460D, BnaC05g25520D
